Organism: Ewingella americana ATCC 33852. Proteins placed by automatic annotation (unreviewed entries).

Sub-pathway: 7,8-dihydroneopterin triphosphate from GTP
Step 1 of 1: GTP cyclohydrolase I (EC 3.5.4.16). Genes: folE (GEAM_0982, A0A085GJA4)
  GTP + H2O = 7,8-dihydroneopterin 3'-triphosphate + formate + H(+) [RHEA:17473]

Pathway: 7,8-dihydroneopterin triphosphate biosynthesis (cofactor biosynthesis) in Ewingella americana ATCC 33852.
